Cell cycle organisation > mitosis and meiosis > meiotic recombination > meiotic double strand break initiation > meiotic topoisomerase-VI complex > component b/MTOP6b
Setaria viridis, MapMan bin assignment (PLAZA 5.0)

Identifier: 13.3.5.2.1.2
Parent bin: Cell cycle organisation > mitosis and meiosis > meiotic recombination > meiotic double strand break initiation > meiotic topoisomerase-VI complex

Genes assigned to this bin (1):
- LOC117853067 (type 2 DNA topoisomerase 6 subunit B-like)
